Pathway: Porphyrin metabolism - Heyndrickxia sporothermodurans
KEGG pathway hspo00860
Organism: Heyndrickxia sporothermodurans (Prokaryotes > Bacteria > Bacilli > Heyndrickxia)
The steps and any description are KEGG's general ones. This genome's genes are matched to them by orthology.
Only part of this genome's gene assignments is listed here.
Class: Metabolism > Metabolism of cofactors and vitamins

Porphyrins are a group of chemical compounds with the backbone ring structure consisting of four linked pyrrole units. Metal complexes of porphyrins, as well as those of corrinoids with the one-carbon shorter ring structure, play important biological roles. They include iron-containing heme, magnesium-containing chlorophyll, nickel-containing coenzyme F430 and cobalt-containing cobamide (such as vitamin B12 coenzyme) as shown in this map.

## Heme biosynthesis, animals and fungi, glycine => heme (module M00868, partly present)
Step 1: Glycine => 5-Aminolevulinate. Reaction R00830.
Step 2: 5-Aminolevulinate => Porphobilinogen. 2 5-Aminolevulinate <=> Porphobilinogen + 2 H2O (R00036, EC 4.2.1.24). Catalysed by porphobilinogen synthase: hemB (JGZ69_15250).
Step 3: Porphobilinogen => Hydroxymethylbilane. 4 Porphobilinogen + H2O <=> Hydroxymethylbilane + 4 Ammonia (R00084, EC 2.5.1.61). Catalysed by hydroxymethylbilane synthase: hemC (JGZ69_15240).
Step 4: Hydroxymethylbilane => Uroporphyrinogen III. Reaction R03165.
Step 5: Uroporphyrinogen III => Coproporphyrinogen III. Uroporphyrinogen III <=> Coproporphyrinogen III + 4 CO2 (R03197, EC 4.1.1.37). Catalysed by uroporphyrinogen decarboxylase: hemE (JGZ69_22475).
Step 6: Coproporphyrinogen III => Protoporphyrinogen IX. Reaction R03220.
Step 7: Protoporphyrinogen IX => Protoporphyrin. Reaction R03222.
Step 8: Protoporphyrin => Heme. Protoporphyrin + Fe2+ <=> Heme + 2 H+ (R00310, EC 4.98.1.1). Catalysed by protoporphyrin/coproporphyrin ferrochelatase: hemH (JGZ69_22470).

## Further reactions
* Coproporphyrin III => Fe-coproporphyrin III. Fe-coproporphyrin III + 2 H+ <=> Coproporphyrin III + Fe2+ (R11329, EC 4.99.1.9). Catalysed by protoporphyrin/coproporphyrin ferrochelatase: hemH.
* Uroporphyrinogen I => Coproporphyrinogen I. Uroporphyrinogen I <=> Coproporphyrinogen I + 4 CO2 (R04972, EC 4.1.1.37). Catalysed by uroporphyrinogen decarboxylase: hemE.

## Modules complete in this genome
* Heme biosynthesis, plants and bacteria, glutamate => heme (M00121)
